Dimethylallyl diphosphate biosynthesis in Fibrobacter intestinalis

Class: Isoprenoid biosynthesis. Proteins placed by automatic annotation (unreviewed entries).

Sub-pathway: dimethylallyl diphosphate from (2E)-4-hydroxy-3-methylbutenyl diphosphate
Step 1 of 1: 4-hydroxy-3-methylbut-2-enyl diphosphate reductase (EC 1.17.7.4). Genes: ispH (SAMN05720469_11216, A0A1M6U1W7)
  dimethylallyl diphosphate + 2 oxidized [2Fe-2S]-[ferredoxin] + H2O = (2E)-4-hydroxy-3-methylbut-2-enyl diphosphate + 2 reduced [2Fe-2S]-[ferredoxin] + 2 H(+) [RHEA:24825]
  isopentenyl diphosphate + 2 oxidized [2Fe-2S]-[ferredoxin] + H2O = (2E)-4-hydroxy-3-methylbut-2-enyl diphosphate + 2 reduced [2Fe-2S]-[ferredoxin] + 2 H(+) [RHEA:24488]
